Organism: Malus domestica
Source: MapMan bin assignment (PLAZA 5.0)

Genes assigned to this bin (2):
- MD02G1259400
- MD07G1061200

MapMan bin: Chromatin organisation > post-translational histone modification > histone lysine methylation > COMPASS histone trimethylation complex > component RBL
Identifier: 12.3.3.1.2
Parent bin: Chromatin organisation > post-translational histone modification > histone lysine methylation > COMPASS histone trimethylation complex
